LOC106343888 targets
Brassica oleracea, PlantRegMap

Product: GATA transcription factor 24-like
Method: promoter motif matches that lie in conserved elements or pass the FunTFBS conservation filter

Targets with a functional binding site (FunTFBS) (114):
LOC106292796, LOC106293189, LOC106294049, LOC106294412, LOC106294472, LOC106294473, LOC106294623, LOC106295761, LOC106295848, LOC106297746, LOC106298257, LOC106298481, LOC106299908, LOC106299911, LOC106299946, LOC106300545, LOC106300817, LOC106301036, LOC106301180, LOC106301543, LOC106301584, LOC106302872, LOC106303456, LOC106303641, LOC106303654,
LOC106305901, LOC106305902, LOC106306319, LOC106306861, LOC106307005, LOC106307064, LOC106307634, LOC106308429, LOC106308950, LOC106309431, LOC106309557, LOC106310402, LOC106310592, LOC106311050, LOC106311083, LOC106311252, LOC106311430, LOC106311452, LOC106311811, LOC106312655, LOC106312656, LOC106312657, LOC106312810, LOC106313360, LOC106314393,
LOC106315368, LOC106315461, LOC106315687, LOC106315709, LOC106316057, LOC106316180, LOC106316280, LOC106316309, LOC106317384, LOC106317633, LOC106318029, LOC106318275, LOC106318441, LOC106318734, LOC106319166, LOC106319650, LOC106319836, LOC106320031, LOC106320159, LOC106321080, LOC106321323, LOC106322710, LOC106322923, LOC106323446, LOC106324146,
LOC106324157, LOC106324175, LOC106324869, LOC106325874, LOC106326430, LOC106326519, LOC106326776, LOC106328314, LOC106328594, LOC106328999, LOC106329582, LOC106330501, LOC106331102, LOC106331105, LOC106331112, LOC106332182, LOC106332778, LOC106334090, LOC106336760, LOC106337094, LOC106338075, LOC106338559, LOC106339504, LOC106339667, LOC106339864,
LOC106339880, LOC106340661, LOC106340693, LOC106340846, LOC106340888, LOC106341246, LOC106341564, LOC106342104, LOC106342275, LOC106342444, LOC106343388, LOC106343540, LOC106344307, LOC106344747

Targets with a motif in a conserved element (806):
LOC106292235 LOC106292246 LOC106292299 LOC106292320 LOC106292341 LOC106292392 LOC106292398 LOC106292412 LOC106292577 LOC106292616 LOC106292648 LOC106292653 LOC106292671 LOC106292776 LOC106292914 LOC106293021 LOC106293125 LOC106293137 LOC106293146 LOC106293298 LOC106293342 LOC106293426 LOC106293453 LOC106293583 LOC106293671
LOC106293793 LOC106293848 LOC106293899 LOC106293910 LOC106293976 LOC106294039 LOC106294115 LOC106294235 LOC106294322 LOC106294417 LOC106294519 LOC106294520 LOC106294531 LOC106294583 LOC106294605 LOC106294660 LOC106294664 LOC106294917 LOC106294953 LOC106294965 LOC106295095 LOC106295147 LOC106295225 LOC106295295 LOC106295316
LOC106295361 LOC106295381 LOC106295454 LOC106295530 LOC106295718 LOC106295724 LOC106296103 LOC106296184 LOC106296205 LOC106296216 LOC106296276 LOC106296288 LOC106296383 LOC106296477 LOC106296500 LOC106296854 LOC106296870 LOC106296895 LOC106296972 LOC106297085 LOC106297140 LOC106297184 LOC106297231 LOC106297287 LOC106297602
LOC106297693 LOC106297865 LOC106297903 LOC106298157 LOC106298212 LOC106298287 LOC106298332 LOC106298343 LOC106298392 LOC106298408 LOC106298409 LOC106298417 LOC106298433 LOC106298444 LOC106298552 LOC106298597 LOC106298639 LOC106298710 LOC106298781 LOC106298850 LOC106298856 LOC106298874 LOC106299425 LOC106299707 LOC106299787
LOC106299791 LOC106299877 LOC106299914 LOC106300022 LOC106300210 LOC106300213 LOC106300274 LOC106300286 LOC106300352 LOC106300396 LOC106300434 LOC106300459 LOC106300466 LOC106300486 LOC106300582 LOC106300724 LOC106300735 LOC106300844 LOC106300949 LOC106301117 LOC106301237 LOC106301249 LOC106301269 LOC106301276 LOC106301469
LOC106301561 LOC106301573 LOC106301620 LOC106301706 LOC106301771 LOC106301790 LOC106301848 LOC106302048 LOC106302139 LOC106302239 LOC106302263 LOC106302741 LOC106302804 LOC106302840 LOC106302888 LOC106303439 LOC106303638 LOC106303653 LOC106303698 LOC106303760 LOC106304051 LOC106304081 LOC106304087 LOC106304148 LOC106304158
LOC106304538 LOC106304560 LOC106304582 LOC106304636 LOC106304693 LOC106304712 LOC106304762 LOC106304823 LOC106304826 LOC106304918 LOC106304938 LOC106304970 LOC106305043 LOC106305088 LOC106305090 LOC106305359 LOC106305543 LOC106305683 LOC106305765 LOC106305800 LOC106305820 LOC106305826 LOC106305832 LOC106305864 LOC106305895
LOC106305924 LOC106305990 LOC106306110 LOC106306128 LOC106306166 LOC106306191 LOC106306233 LOC106306236 LOC106306393 LOC106306404 LOC106306430 LOC106306455 LOC106306474 LOC106306556 LOC106306576 LOC106306723 LOC106306795 LOC106306992 LOC106307052 LOC106307074 LOC106307192 LOC106307274 LOC106307298 LOC106307347 LOC106307363
LOC106307396 LOC106307507 LOC106307511 LOC106307608 LOC106307616 LOC106307633 LOC106307662 LOC106307726 LOC106307735 LOC106307804 LOC106307841 LOC106307871 LOC106307876 LOC106307887 LOC106308081 LOC106308180 LOC106308444 LOC106308548 LOC106308761 LOC106308772 LOC106308806 LOC106309119 LOC106309129 LOC106309159 LOC106309192
LOC106309235 LOC106309288 LOC106309398 LOC106309453 LOC106309494 LOC106309583 LOC106309640 LOC106309702 LOC106309895 LOC106309977 LOC106309987 LOC106310021 LOC106310063 LOC106310090 LOC106310250 LOC106310360 LOC106310453 LOC106310501 LOC106310510 LOC106310534 LOC106310548 LOC106310700 LOC106310782 LOC106310890 LOC106310943
LOC106310975 LOC106310983 LOC106311000 LOC106311019 LOC106311053 LOC106311119 LOC106311197 LOC106311205 LOC106311217 LOC106311235 LOC106311354 LOC106311412 LOC106311415 LOC106311436 LOC106311471 LOC106311475 LOC106311510 LOC106311520 LOC106311565 LOC106311567 LOC106311591 LOC106311627 LOC106311825 LOC106311841 LOC106311949
LOC106311988 LOC106312011 LOC106312043 LOC106312085 LOC106312130 LOC106312213 LOC106312233 LOC106312318 LOC106312323 LOC106312417 LOC106312427 LOC106312460 LOC106312506 LOC106312508 LOC106312510 LOC106312534 LOC106312628 LOC106312749 LOC106312804 LOC106312805 LOC106312813 LOC106313078 LOC106313121 LOC106313133 LOC106313147
LOC106313273 LOC106313380 LOC106313537 LOC106313569 LOC106313570 LOC106313585 LOC106313684 LOC106313704 LOC106313723 LOC106313824 LOC106313937 LOC106313952 LOC106313957 LOC106313995 LOC106314087 LOC106314128 LOC106314167 LOC106314292 LOC106314317 LOC106314397 LOC106314768 LOC106314776 LOC106314842 LOC106315029 LOC106315166
LOC106315226 LOC106315247 LOC106315300 LOC106315303 LOC106315351 LOC106315370 LOC106315423 LOC106315460 LOC106315487 LOC106315488 LOC106315503 LOC106315522 LOC106315676 LOC106315712 LOC106315745 LOC106315784 LOC106315799 LOC106315877 LOC106315897 LOC106315959 LOC106315972 LOC106315998 LOC106316028 LOC106316036 LOC106316116
LOC106316139 LOC106316243 LOC106316272 LOC106316301 LOC106316364 LOC106316440 LOC106316473 LOC106316492 LOC106316680 LOC106316730 LOC106316810 LOC106316880 LOC106316989 LOC106317051 LOC106317155 LOC106317210 LOC106317213 LOC106317253 LOC106317347 LOC106317354 LOC106317383 LOC106317388 LOC106317656 LOC106317696 LOC106317805
LOC106317829 LOC106317865 LOC106317870 LOC106317888 LOC106317891 LOC106317930 LOC106317940 LOC106317991 LOC106318049 LOC106318162 LOC106318193 LOC106318279 LOC106318337 LOC106318436 LOC106318437 LOC106318522 LOC106318569 LOC106318586 LOC106318634 LOC106318652 LOC106318662 LOC106318691 LOC106318767 LOC106318832 LOC106318842
LOC106318843 LOC106318894 LOC106319029 LOC106319044 LOC106319084 LOC106319258 LOC106319303 LOC106319350 LOC106319432 LOC106319449 LOC106319588 LOC106319609 LOC106319619 LOC106319707 LOC106319784 LOC106320314 LOC106320422 LOC106320590 LOC106320757 LOC106320835 LOC106320837 LOC106320863 LOC106320905 LOC106320960 LOC106320971
LOC106321025 LOC106321048 LOC106321049 LOC106321083 LOC106321130 LOC106321155 LOC106322037 LOC106322529 LOC106322534 LOC106322573 LOC106322633 LOC106322660 LOC106322680 LOC106322686 LOC106322694 LOC106322723 LOC106322760 LOC106322762 LOC106322789 LOC106322919 LOC106323047 LOC106323049 LOC106323059 LOC106323121 LOC106323185
LOC106323191 LOC106323243 LOC106323263 LOC106323264 LOC106323276 LOC106323305 LOC106323411 LOC106323542 LOC106323613 LOC106323749 LOC106323794 LOC106323800 LOC106323801 LOC106323888 LOC106323897 LOC106324093 LOC106324107 LOC106324183 LOC106324189 LOC106324253 LOC106324305 LOC106324446 LOC106324525 LOC106324641 LOC106324729
LOC106324759 LOC106324824 LOC106324838 LOC106324894 LOC106324932 LOC106324950 LOC106325032 LOC106325097 LOC106325279 LOC106325448 LOC106325600 LOC106325750 LOC106325851 LOC106325857 LOC106325928 LOC106325963 LOC106326128 LOC106326210 LOC106326507 LOC106326536 LOC106326572 LOC106326618 LOC106326622 LOC106326741 LOC106326761
LOC106326765 LOC106326766 LOC106326820 LOC106326905 LOC106326970 LOC106326982 LOC106326986 LOC106327010 LOC106327143 LOC106327201 LOC106327217 LOC106327265 LOC106327268 LOC106327394 LOC106327441 LOC106327452 LOC106327523 LOC106327577 LOC106327603 LOC106327611 LOC106327624 LOC106327756 LOC106327837 LOC106327901 LOC106327957
LOC106328077 LOC106328126 LOC106328146 LOC106328332 LOC106328363 LOC106328388 LOC106328402 LOC106328406 LOC106328416 LOC106328777 LOC106328828 LOC106328886 LOC106328939 LOC106328940 LOC106328965 LOC106329064 LOC106329095 LOC106329158 LOC106329190 LOC106329199 LOC106329292 LOC106329376 LOC106329414 LOC106329490 LOC106329624
LOC106329892 LOC106329931 LOC106330020 LOC106330022 LOC106330024 LOC106330028 LOC106330039 LOC106330058 LOC106330067 LOC106330158 LOC106330159 LOC106330219 LOC106330234 LOC106330320 LOC106330397 LOC106330437 LOC106330586 LOC106330957 LOC106331004 LOC106331152 LOC106331184 LOC106331215 LOC106331271 LOC106331282 LOC106331308
LOC106331341 LOC106331357 LOC106331507 LOC106331547 LOC106331671 LOC106331737 LOC106331823 LOC106331901 LOC106331924 LOC106332005 LOC106332012 LOC106332022 LOC106332053 LOC106332057 LOC106332084 LOC106332115 LOC106332128 LOC106332285 LOC106332347 LOC106332429 LOC106332466 LOC106332479 LOC106332492 LOC106332530 LOC106332692
LOC106332717 LOC106332760 LOC106332857 LOC106332883 LOC106332896 LOC106332965 LOC106332991 LOC106333023 LOC106333151 LOC106333371 LOC106333614 LOC106333783 LOC106333870 LOC106333891 LOC106333969 LOC106333984 LOC106334057 LOC106334076 LOC106334091 LOC106334096 LOC106334146 LOC106334216 LOC106334264 LOC106334268 LOC106334289
LOC106334307 LOC106334312 LOC106334320 LOC106334327 LOC106334391 LOC106334396 LOC106334472 LOC106334532 LOC106334561 LOC106334616 LOC106334634 LOC106334639 LOC106334805 LOC106334996 LOC106335018 LOC106335050 LOC106335067 LOC106335143 LOC106335187 LOC106335215 LOC106335248 LOC106335258 LOC106335377 LOC106335385 LOC106335392
LOC106335430 LOC106335493 LOC106335565 LOC106335602 LOC106335611 LOC106335626 LOC106335636 LOC106335706 LOC106335785 LOC106335787 LOC106335799 LOC106335806 LOC106335912 LOC106335951 LOC106335973 LOC106335989 LOC106336058 LOC106336079 LOC106336108 LOC106336174 LOC106336227 LOC106336250 LOC106336363 LOC106336408 LOC106336417
LOC106336423 LOC106336503 LOC106336577 LOC106336654 LOC106336669 LOC106336713 LOC106336722 LOC106336733 LOC106336734 LOC106336791 LOC106336814 LOC106336952 LOC106336996 LOC106337131 LOC106337149 LOC106337174 LOC106337215 LOC106337236 LOC106337265 LOC106337275 LOC106337497 LOC106337506 LOC106337598 LOC106337704 LOC106338135
LOC106338184 LOC106338211 LOC106338293 LOC106338311 LOC106338366 LOC106338580 LOC106338605 LOC106338753 LOC106338816 LOC106338992 LOC106338995 LOC106339170 LOC106339192 LOC106339197 LOC106339202 LOC106339392 LOC106339426 LOC106339514 LOC106339525 LOC106339568 LOC106339725 LOC106339759 LOC106339838 LOC106339841 LOC106340032
LOC106340063 LOC106340141 LOC106340245 LOC106340262 LOC106340285 LOC106340327 LOC106340332 LOC106340349 LOC106340438 LOC106340448 LOC106340615 LOC106340643 LOC106340741 LOC106340760 LOC106340784 LOC106340849 LOC106340902 LOC106340986 LOC106340993 LOC106340995 LOC106341103 LOC106341107 LOC106341113 LOC106341127 LOC106341188
LOC106341242 LOC106341387 LOC106341394 LOC106341493 LOC106341625 LOC106341640 LOC106341664 LOC106341675 LOC106341713 LOC106341740 LOC106341748 LOC106341826 LOC106341832 LOC106341999 LOC106342058 LOC106342068 LOC106342193 LOC106342272 LOC106342336 LOC106342531 LOC106342570 LOC106342624 LOC106342673 LOC106342956 LOC106342961
LOC106343012 LOC106343052 LOC106343108 LOC106343125 LOC106343200 LOC106343342 LOC106343625 LOC106343698 LOC106343713 LOC106343769 LOC106343862 LOC106343957 LOC106344088 LOC106344481 LOC106344508 LOC106344924 LOC106345037 TRNAA-AGC TRNAA-UGC TRNAE-UUC TRNAG-CCC TRNAG-GCC TRNAH-GUG TRNAK-CUU TRNAK-UUU
TRNAP-AGG TRNAS-UGA TRNAT-AGU TRNAT-UGU TRNAV-AAC TRNAW-CCA
